Coenzyme metabolism > iron-sulfur cluster assembly machinery > cytosolic CIA system > transfer phase > assembly factor (NAR1)
Selaginella moellendorffii, MapMan bin assignment (PLAZA 5.0)

Identifier: 7.11.3.2.4
Parent bin: Coenzyme metabolism > iron-sulfur cluster assembly machinery > cytosolic CIA system > transfer phase

Genes assigned to this bin (1):
- SMO356G0034
